Glycerophospholipid metabolism in Brenneria corticis

Class: Membrane lipid metabolism. Proteins placed by automatic annotation (unreviewed entries).

Member: glycerol-3-phosphate dehydrogenase [NAD(P)(+)] (EC 1.1.1.94); glycerol-3-phosphate dehydrogenase (NAD(+)) (EC 1.1.1.8). Genes: gpsA (DDT56_01745, A0A2U1UDH2)
  sn-glycerol 3-phosphate + NAD(+) = dihydroxyacetone phosphate + NADH + H(+) [RHEA:11092]
  sn-glycerol 3-phosphate + NADP(+) = dihydroxyacetone phosphate + NADPH + H(+) [RHEA:11096]
